# Taurine and hypotaurine metabolism - Flagellimonas sp. CMM7
KEGG pathway flb00430
Organism: Flagellimonas sp. CMM7 (Prokaryotes > Bacteria > Bacteroidota > Flagellimonas)
Genes are placed on KEGG's reference pathway by orthology. The organism may not use every step.
Class: Metabolism > Metabolism of other amino acids

## Reactions
Taurine => 5-L-Glutamyl-taurine. (5-L-Glutamyl)-peptide + Taurine <=> Peptide + 5-L-Glutamyl-taurine (R01687, EC 2.3.2.2). Catalysed by gamma-glutamyltranspeptidase / glutathione hydrolase: ggt (LV704_07290), ggt (LV704_17425).
L-Alanine <=> Pyruvate. L-Alanine + NAD+ + H2O <=> Pyruvate + Ammonia + NADH + H+ (R00396, EC 1.4.1.1). Catalysed by alanine dehydrogenase: ald (LV704_10705), LV704_18725.
